Organism: Meiothermus granaticius NBRC 107808. Proteins placed by automatic annotation (unreviewed entries).

Sub-pathway: AMP from IMP
Step 1 of 2: adenylosuccinate synthase (EC 6.3.4.4). Genes: purA (Mgrana_00285, A0A399FEV5)
  IMP + L-aspartate + GTP = N(6)-(1,2-dicarboxyethyl)-AMP + GDP + phosphate + 2 H(+) [RHEA:15753]
Step 2 of 2: adenylosuccinate lyase (EC 4.3.2.2). Genes: purB (Mgrana_01828, A0A399F7R7)
  (2S)-2-[5-amino-1-(5-phospho-beta-D-ribosyl)imidazole-4-carboxamido]succinate = 5-amino-1-(5-phospho-beta-D-ribosyl)imidazole-4-carboxamide + fumarate [RHEA:23920]
  N(6)-(1,2-dicarboxyethyl)-AMP = fumarate + AMP [RHEA:16853]

Pathway: AMP biosynthesis via de novo pathway (purine metabolism) in Meiothermus granaticius NBRC 107808.
